One subsystem of EMBL GEMs Streptomyces albireticuli SMD11, a genome-scale metabolic model of Streptomyces albireticuli SMD11: 3 reactions and 3 genes.
The model file names no subsystems; reactions are grouped by the subsystem or pathway that their identifiers have in BiGG, VMH, KEGG or MetaCyc, so a group may be only a fragment of its pathway.

1. NADH dehydrogenase
   3 H+ [cytosol] + NADH [cytosol] + Ubiquinone [cytosol] => NAD+ [cytosol] + 2 H+ [extracellular space] + Ubiquinol [cytosol]
   Genes: WP_087930815.1

2. Rubredoxin oxidoreductase
   NADH + 2 Rubredoxin oxidized => H+ + NAD+ + 2 Rubredoxin reduced  (cytosol)
   Genes: WP_087925203.1 and WP_087925676.1

3. Rubredoxin oxygen reductase
   4 H+ + O2 + 4 Rubredoxin reduced => 2 H2O + 4 Rubredoxin oxidized  (cytosol)

Genes: WP_087930815.1, WP_087925203.1, WP_087925676.1

Subsystem: Energy Metabolism